Pectin degradation in Pseudozobellia thermophila

Class: Glycan metabolism. Proteins placed by automatic annotation (unreviewed entries).

Sub-pathway: 2-dehydro-3-deoxy-D-gluconate from pectin
Step 1 of 5: pectinesterase (EC 3.1.1.11). Genes: SAMN04488513_101717 (A0A1M6CC75)
  [(1->4)-alpha-D-galacturonosyl methyl ester](n) + n H2O = [(1->4)-alpha-D-galacturonosyl](n) + n methanol + n H(+) [RHEA:22380]
Step 4 of 5: 5-dehydro-4-deoxy-D-glucuronate isomerase (EC 5.3.1.17). Genes: kduI (SAMN04488513_101706, A0A1M6CB52), kduI (SAMN04488513_102644, A0A1M6G1Y4)
  5-dehydro-4-deoxy-D-glucuronate = 3-deoxy-D-glycero-2,5-hexodiulosonate [RHEA:23896]
